A KEGG organism pathway
Organism: Hymenobacter sp. PAMC 26628 (Prokaryotes > Bacteria > Bacteroidota > Hymenobacter)
The steps and any description are KEGG's general ones. This genome's genes are matched to them by orthology.

[Reaction sequence 1]
1) Phosphatidate => CDP-diacylglycerol. CTP + Phosphatidate <=> Diphosphate + CDP-diacylglycerol (R01799, EC 2.7.7.41). Catalysed by phosphatidate cytidylyltransferase: AXW84_20645.
2) CDP-diacylglycerol => Phosphatidylserine. CDP-diacylglycerol + L-Serine <=> CMP + Phosphatidylserine (R01800, EC 2.7.8.8). Catalysed by CDP-diacylglycerol---serine O-phosphatidyltransferase: AXW84_03095.
3) Phosphatidylserine => Phosphatidylethanolamine. Phosphatidylserine <=> Phosphatidylethanolamine + CO2 (R02055, EC 4.1.1.65). Catalysed by phosphatidylserine decarboxylase: AXW84_20655.

[Further reactions]
* 1,2-Diacyl-sn-glycerol => Phosphatidate. ATP + 1,2-Diacyl-sn-glycerol <=> ADP + Phosphatidate (R02240, EC 2.7.1.107). Catalysed by diacylglycerol kinase (ATP): AXW84_20845; diacylglycerol kinase (ATP): AXW84_12605.
* sn-Glycero-3-phosphocholine => sn-Glycerol 3-phosphate + Choline. sn-Glycero-3-phosphocholine + H2O <=> Choline + sn-Glycerol 3-phosphate (R01030, EC 3.1.4.46). Catalysed by glycerophosphoryl diester phosphodiesterase: AXW84_21055.
* sn-Glycerol 3-phosphate <=> Glycerone phosphate. sn-Glycerol 3-phosphate + NAD+ <=> Glycerone phosphate + NADH + H+ (R00842, EC 1.1.1.94). Catalysed by glycerol-3-phosphate dehydrogenase (NAD(P)+): AXW84_09195.
* sn-Glycerol 3-phosphate <=> Glycerone phosphate. sn-Glycerol 3-phosphate + NADP+ <=> Glycerone phosphate + NADPH + H+ (R00844, EC 1.1.1.94). Catalysed by glycerol-3-phosphate dehydrogenase (NAD(P)+): AXW84_09195.
* sn-Glycerol 3-phosphate <=> Glycerone phosphate. sn-Glycerol 3-phosphate + FAD <=> Glycerone phosphate + FADH2 (R00848, EC 1.1.5.3). Catalysed by glycerol-3-phosphate dehydrogenase: AXW84_05835.
* sn-Glycerol 3-phosphate => 1-Acyl-sn-glycerol 3-phosphate. sn-Glycerol 3-phosphate + Acyl-CoA <=> 1-Acyl-sn-glycerol 3-phosphate + CoA (R00851, EC 2.3.1.15). Catalysed by glycerol-3-phosphate O-acyltransferase / dihydroxyacetone phosphate acyltransferase: AXW84_21420.
* sn-Glycerol 3-phosphate => 1-Acyl-sn-glycerol 3-phosphate. Acyl phosphate + sn-Glycerol 3-phosphate <=> 1-Acyl-sn-glycerol 3-phosphate + Orthophosphate (R12241, EC 2.3.1.275). Catalysed by acyl phosphate:glycerol-3-phosphate acyltransferase: AXW84_02745.
* Ethanolamine <=> Acetaldehyde. Ethanolamine <=> Acetaldehyde + Ammonia (R00749, EC 4.3.1.7). Catalysed by ethanolamine ammonia-lyase large subunit: AXW84_09000; ethanolamine ammonia-lyase small subunit: AXW84_09030.
* sn-Glycero-3-phosphoethanolamine => Ethanolamine + sn-Glycerol 3-phosphate. sn-Glycero-3-phosphoethanolamine + H2O <=> Ethanolamine + sn-Glycerol 3-phosphate (R01470, EC 3.1.4.46). Catalysed by glycerophosphoryl diester phosphodiesterase: AXW84_21055.
* Phosphatidylglycerophosphate => Phosphatidylglycerol. Phosphatidylglycerophosphate + H2O <=> Phosphatidylglycerol + Orthophosphate (R02029, EC 3.1.3.27). Catalysed by phosphatidylglycerophosphatase A: AXW84_15695.

This pathway is Glycerophospholipid metabolism - Hymenobacter sp. PAMC 26628.
KEGG pathway hyz00564
Class: Metabolism > Lipid metabolism

[Modules complete in this genome]
* Phosphatidylethanolamine (PE) biosynthesis, PA => PS => PE (M00093)
